One subsystem of Roseitalea-porphyridii (paromita98/RECONSTRUCTION-OF-GENOME-SCALE-METABOLIC-MODEL), a genome-scale metabolic model of Roseitalea porphyridii: 4 reactions and 1 gene.

1. (R)-4'-Phosphopantothenate:L-cysteine ligase, EC 6.3.2.5
   CTP + L-Cysteine + 4-phosphopantothenate → PPi + 2 H+ + CMP + (R)-4'-Phosphopantothenoyl-L-cysteine  (cytosol)
   Genes: NZ_CP036532_1_333297_332095
   KEGG R04231; MetaNetX MNXR103119

2. N-[(R)-4'-Phosphopantothenoyl]-L-cysteine carboxy-lyase, EC 4.1.1.36
   H+ + (R)-4'-Phosphopantothenoyl-L-cysteine → CO2 + Phosphopantetheine  (cytosol)
   Genes: NZ_CP036532_1_333297_332095
   KEGG R03269; MetaNetX MNXR103098

3. ATP:pantetheine-4'-phosphate adenylyltransferase, EC 2.7.7.3
   ATP + Phosphopantetheine ⇌ PPi + Dephospho-CoA  (cytosol)
   KEGG R03035; MetaNetX MNXR95892

4. (R)-4'-Phosphopantothenate:L-cysteine ligase, EC 6.3.2.5
   ATP + L-Cysteine + 4-phosphopantothenate → PPi + 2 H+ + AMP + (R)-4'-Phosphopantothenoyl-L-cysteine  (cytosol)
   Genes: NZ_CP036532_1_333297_332095
   KEGG R04230; MetaNetX MNXR103120

Subsystem: coenzyme A biosynthesis III (archaea)